Organism: Capsella rubella
Source: PlantRegMap
Method: promoter scan with the factor's binding motif, no further support

Genes with the motif in their promoter (616):
Carubv10000030m.g, Carubv10000036m.g, Carubv10000094m.g, Carubv10000105m.g, Carubv10000107m.g, Carubv10000128m.g, Carubv10000134m.g, Carubv10000321m.g, Carubv10000395m.g, Carubv10000406m.g, Carubv10000407m.g, Carubv10000413m.g, Carubv10000633m.g, Carubv10000685m.g, Carubv10000696m.g, Carubv10000817m.g, Carubv10000826m.g, Carubv10000887m.g, Carubv10000934m.g, Carubv10000998m.g, Carubv10001093m.g, Carubv10001227m.g, Carubv10001237m.g, Carubv10001258m.g, Carubv10001377m.g,
Carubv10001433m.g, Carubv10001459m.g, Carubv10001528m.g, Carubv10001546m.g, Carubv10001619m.g, Carubv10001703m.g, Carubv10001724m.g, Carubv10001725m.g, Carubv10001861m.g, Carubv10001911m.g, Carubv10001956m.g, Carubv10001958m.g, Carubv10002001m.g, Carubv10002015m.g, Carubv10002098m.g, Carubv10002104m.g, Carubv10002154m.g, Carubv10002191m.g, Carubv10002243m.g, Carubv10002354m.g, Carubv10002395m.g, Carubv10002431m.g, Carubv10002473m.g, Carubv10002501m.g, Carubv10002502m.g,
Carubv10002510m.g, Carubv10002513m.g, Carubv10002535m.g, Carubv10002538m.g, Carubv10002566m.g, Carubv10002589m.g, Carubv10002618m.g, Carubv10002640m.g, Carubv10002653m.g, Carubv10002707m.g, Carubv10002769m.g, Carubv10002776m.g, Carubv10002786m.g, Carubv10002852m.g, Carubv10002875m.g, Carubv10002943m.g, Carubv10002960m.g, Carubv10002975m.g, Carubv10002978m.g, Carubv10003079m.g, Carubv10003080m.g, Carubv10003084m.g, Carubv10003107m.g, Carubv10003159m.g, Carubv10003208m.g,
Carubv10003236m.g, Carubv10003242m.g, Carubv10003255m.g, Carubv10003269m.g, Carubv10003310m.g, Carubv10003355m.g, Carubv10003495m.g, Carubv10003656m.g, Carubv10003718m.g, Carubv10003781m.g, Carubv10003823m.g, Carubv10003836m.g, Carubv10003846m.g, Carubv10003893m.g, Carubv10004257m.g, Carubv10004310m.g, Carubv10004335m.g, Carubv10004347m.g, Carubv10004374m.g, Carubv10004406m.g, Carubv10004478m.g, Carubv10004561m.g, Carubv10004639m.g, Carubv10004642m.g, Carubv10004655m.g,
Carubv10004749m.g, Carubv10004871m.g, Carubv10004967m.g, Carubv10005109m.g, Carubv10005141m.g, Carubv10005188m.g, Carubv10005376m.g, Carubv10005441m.g, Carubv10005477m.g, Carubv10005533m.g, Carubv10005571m.g, Carubv10005875m.g, Carubv10005928m.g, Carubv10006032m.g, Carubv10006077m.g, Carubv10006183m.g, Carubv10006296m.g, Carubv10006347m.g, Carubv10006356m.g, Carubv10006365m.g, Carubv10006398m.g, Carubv10006457m.g, Carubv10006557m.g, Carubv10006566m.g, Carubv10006599m.g,
Carubv10006669m.g, Carubv10006701m.g, Carubv10006708m.g, Carubv10006733m.g, Carubv10006737m.g, Carubv10006875m.g, Carubv10007000m.g, Carubv10007020m.g, Carubv10007056m.g, Carubv10007265m.g, Carubv10007276m.g, Carubv10007388m.g, Carubv10007390m.g, Carubv10007391m.g, Carubv10007413m.g, Carubv10007426m.g, Carubv10007455m.g, Carubv10007494m.g, Carubv10007503m.g, Carubv10007533m.g, Carubv10007596m.g, Carubv10007619m.g, Carubv10007674m.g, Carubv10007718m.g, Carubv10007796m.g,
Carubv10007827m.g, Carubv10007883m.g, Carubv10007940m.g, Carubv10007966m.g, Carubv10008000m.g, Carubv10008027m.g, Carubv10008034m.g, Carubv10008063m.g, Carubv10008113m.g, Carubv10008116m.g, Carubv10008126m.g, Carubv10008178m.g, Carubv10008203m.g, Carubv10008209m.g, Carubv10008327m.g, Carubv10008398m.g, Carubv10008428m.g, Carubv10008521m.g, Carubv10008908m.g, Carubv10008967m.g, Carubv10009017m.g, Carubv10009096m.g, Carubv10009123m.g, Carubv10009175m.g, Carubv10009190m.g,
Carubv10009325m.g, Carubv10009430m.g, Carubv10009442m.g, Carubv10009489m.g, Carubv10009503m.g, Carubv10009611m.g, Carubv10009656m.g, Carubv10009769m.g, Carubv10009865m.g, Carubv10009896m.g, Carubv10010028m.g, Carubv10010097m.g, Carubv10010114m.g, Carubv10010150m.g, Carubv10010157m.g, Carubv10010213m.g, Carubv10010371m.g, Carubv10010433m.g, Carubv10010467m.g, Carubv10010672m.g, Carubv10010791m.g, Carubv10010811m.g, Carubv10010876m.g, Carubv10010946m.g, Carubv10010955m.g,
Carubv10010990m.g, Carubv10011020m.g, Carubv10011047m.g, Carubv10011086m.g, Carubv10011108m.g, Carubv10011116m.g, Carubv10011140m.g, Carubv10011166m.g, Carubv10011225m.g, Carubv10011257m.g, Carubv10011281m.g, Carubv10011328m.g, Carubv10011389m.g, Carubv10011486m.g, Carubv10011569m.g, Carubv10011574m.g, Carubv10011600m.g, Carubv10011685m.g, Carubv10011708m.g, Carubv10011795m.g, Carubv10011804m.g, Carubv10011844m.g, Carubv10011909m.g, Carubv10011922m.g, Carubv10011942m.g,
Carubv10011996m.g, Carubv10011997m.g, Carubv10012022m.g, Carubv10012028m.g, Carubv10012044m.g, Carubv10012068m.g, Carubv10012160m.g, Carubv10012246m.g, Carubv10012282m.g, Carubv10012388m.g, Carubv10012452m.g, Carubv10012493m.g, Carubv10012566m.g, Carubv10012589m.g, Carubv10012615m.g, Carubv10012969m.g, Carubv10013271m.g, Carubv10013615m.g, Carubv10013680m.g, Carubv10013822m.g, Carubv10013899m.g, Carubv10013949m.g, Carubv10014123m.g, Carubv10014217m.g, Carubv10014236m.g,
Carubv10014241m.g, Carubv10014254m.g, Carubv10014269m.g, Carubv10014520m.g, Carubv10014569m.g, Carubv10014582m.g, Carubv10014589m.g, Carubv10014632m.g, Carubv10014665m.g, Carubv10014881m.g, Carubv10014892m.g, Carubv10014941m.g, Carubv10014985m.g, Carubv10015071m.g, Carubv10015081m.g, Carubv10015086m.g, Carubv10015090m.g, Carubv10015140m.g, Carubv10015148m.g, Carubv10015166m.g, Carubv10015181m.g, Carubv10015205m.g, Carubv10015206m.g, Carubv10015210m.g, Carubv10015232m.g,
Carubv10015320m.g, Carubv10015328m.g, Carubv10015333m.g, Carubv10015347m.g, Carubv10015364m.g, Carubv10015381m.g, Carubv10015430m.g, Carubv10015472m.g, Carubv10015478m.g, Carubv10015536m.g, Carubv10015548m.g, Carubv10015549m.g, Carubv10015585m.g, Carubv10015602m.g, Carubv10015653m.g, Carubv10015757m.g, Carubv10015773m.g, Carubv10015781m.g, Carubv10015787m.g, Carubv10015796m.g, Carubv10015885m.g, Carubv10015893m.g, Carubv10015911m.g, Carubv10015946m.g, Carubv10015977m.g,
Carubv10015998m.g, Carubv10016028m.g, Carubv10016057m.g, Carubv10016089m.g, Carubv10016093m.g, Carubv10016103m.g, Carubv10016108m.g, Carubv10016137m.g, Carubv10016139m.g, Carubv10016151m.g, Carubv10016186m.g, Carubv10016202m.g, Carubv10016265m.g, Carubv10016281m.g, Carubv10016290m.g, Carubv10016307m.g, Carubv10016313m.g, Carubv10016380m.g, Carubv10016428m.g, Carubv10016439m.g, Carubv10016471m.g, Carubv10016511m.g, Carubv10016520m.g, Carubv10016548m.g, Carubv10016786m.g,
Carubv10016806m.g, Carubv10016854m.g, Carubv10016909m.g, Carubv10016945m.g, Carubv10017023m.g, Carubv10017163m.g, Carubv10017440m.g, Carubv10017541m.g, Carubv10017602m.g, Carubv10017633m.g, Carubv10017684m.g, Carubv10017696m.g, Carubv10017709m.g, Carubv10017807m.g, Carubv10017860m.g, Carubv10017909m.g, Carubv10017944m.g, Carubv10018085m.g, Carubv10018094m.g, Carubv10018098m.g, Carubv10018252m.g, Carubv10018255m.g, Carubv10018347m.g, Carubv10018399m.g, Carubv10018409m.g,
Carubv10018421m.g, Carubv10018426m.g, Carubv10018555m.g, Carubv10018560m.g, Carubv10018573m.g, Carubv10018606m.g, Carubv10018650m.g, Carubv10018682m.g, Carubv10018683m.g, Carubv10018731m.g, Carubv10018859m.g, Carubv10018897m.g, Carubv10018901m.g, Carubv10018959m.g, Carubv10018986m.g, Carubv10018988m.g, Carubv10019010m.g, Carubv10019037m.g, Carubv10019068m.g, Carubv10019160m.g, Carubv10019161m.g, Carubv10019205m.g, Carubv10019215m.g, Carubv10019233m.g, Carubv10019234m.g,
Carubv10019265m.g, Carubv10019307m.g, Carubv10019340m.g, Carubv10019366m.g, Carubv10019395m.g, Carubv10019403m.g, Carubv10019433m.g, Carubv10019439m.g, Carubv10019443m.g, Carubv10019451m.g, Carubv10019456m.g, Carubv10019473m.g, Carubv10019496m.g, Carubv10019497m.g, Carubv10019506m.g, Carubv10019527m.g, Carubv10019551m.g, Carubv10019554m.g, Carubv10019555m.g, Carubv10019577m.g, Carubv10019593m.g, Carubv10019609m.g, Carubv10019613m.g, Carubv10019667m.g, Carubv10019785m.g,
Carubv10020111m.g, Carubv10020218m.g, Carubv10020249m.g, Carubv10020263m.g, Carubv10020327m.g, Carubv10020418m.g, Carubv10020509m.g, Carubv10020592m.g, Carubv10020696m.g, Carubv10020722m.g, Carubv10020789m.g, Carubv10020801m.g, Carubv10020862m.g, Carubv10020906m.g, Carubv10020916m.g, Carubv10020948m.g, Carubv10020976m.g, Carubv10020986m.g, Carubv10021098m.g, Carubv10021126m.g, Carubv10021156m.g, Carubv10021196m.g, Carubv10021198m.g, Carubv10021207m.g, Carubv10021235m.g,
Carubv10021242m.g, Carubv10021268m.g, Carubv10021298m.g, Carubv10021343m.g, Carubv10021355m.g, Carubv10021500m.g, Carubv10021535m.g, Carubv10021547m.g, Carubv10021589m.g, Carubv10021602m.g, Carubv10021645m.g, Carubv10021659m.g, Carubv10021677m.g, Carubv10021726m.g, Carubv10021738m.g, Carubv10021749m.g, Carubv10021750m.g, Carubv10021754m.g, Carubv10021790m.g, Carubv10021845m.g, Carubv10021856m.g, Carubv10021897m.g, Carubv10021913m.g, Carubv10021944m.g, Carubv10021992m.g,
Carubv10022017m.g, Carubv10022033m.g, Carubv10022071m.g, Carubv10022117m.g, Carubv10022151m.g, Carubv10022155m.g, Carubv10022157m.g, Carubv10022176m.g, Carubv10022194m.g, Carubv10022255m.g, Carubv10022293m.g, Carubv10022307m.g, Carubv10022313m.g, Carubv10022323m.g, Carubv10022364m.g, Carubv10022396m.g, Carubv10022437m.g, Carubv10022441m.g, Carubv10022462m.g, Carubv10022465m.g, Carubv10022467m.g, Carubv10022480m.g, Carubv10022520m.g, Carubv10022570m.g, Carubv10022666m.g,
Carubv10022749m.g, Carubv10022815m.g, Carubv10023055m.g, Carubv10023061m.g, Carubv10023095m.g, Carubv10023153m.g, Carubv10023305m.g, Carubv10023372m.g, Carubv10023473m.g, Carubv10023498m.g, Carubv10023525m.g, Carubv10023587m.g, Carubv10023640m.g, Carubv10023661m.g, Carubv10023756m.g, Carubv10023834m.g, Carubv10023934m.g, Carubv10024091m.g, Carubv10024194m.g, Carubv10024327m.g, Carubv10024419m.g, Carubv10024514m.g, Carubv10024529m.g, Carubv10024542m.g, Carubv10024561m.g,
Carubv10024581m.g, Carubv10024634m.g, Carubv10024660m.g, Carubv10024685m.g, Carubv10024711m.g, Carubv10024712m.g, Carubv10024740m.g, Carubv10024760m.g, Carubv10024764m.g, Carubv10024777m.g, Carubv10024816m.g, Carubv10024856m.g, Carubv10024862m.g, Carubv10024867m.g, Carubv10024910m.g, Carubv10024918m.g, Carubv10024930m.g, Carubv10024943m.g, Carubv10025030m.g, Carubv10025051m.g, Carubv10025052m.g, Carubv10025058m.g, Carubv10025062m.g, Carubv10025065m.g, Carubv10025074m.g,
Carubv10025097m.g, Carubv10025103m.g, Carubv10025126m.g, Carubv10025129m.g, Carubv10025156m.g, Carubv10025228m.g, Carubv10025229m.g, Carubv10025270m.g, Carubv10025301m.g, Carubv10025314m.g, Carubv10025356m.g, Carubv10025389m.g, Carubv10025392m.g, Carubv10025409m.g, Carubv10025410m.g, Carubv10025419m.g, Carubv10025421m.g, Carubv10025453m.g, Carubv10025455m.g, Carubv10025492m.g, Carubv10025499m.g, Carubv10025527m.g, Carubv10025585m.g, Carubv10025661m.g, Carubv10025664m.g,
Carubv10025666m.g, Carubv10025686m.g, Carubv10025880m.g, Carubv10025881m.g, Carubv10025882m.g, Carubv10025883m.g, Carubv10026018m.g, Carubv10026029m.g, Carubv10026169m.g, Carubv10026182m.g, Carubv10026351m.g, Carubv10026359m.g, Carubv10026424m.g, Carubv10026445m.g, Carubv10026504m.g, Carubv10026589m.g, Carubv10026807m.g, Carubv10026817m.g, Carubv10026859m.g, Carubv10026878m.g, Carubv10027134m.g, Carubv10027152m.g, Carubv10027229m.g, Carubv10027252m.g, Carubv10027438m.g,
Carubv10027457m.g, Carubv10027520m.g, Carubv10027596m.g, Carubv10027605m.g, Carubv10027673m.g, Carubv10027698m.g, Carubv10027718m.g, Carubv10027743m.g, Carubv10027770m.g, Carubv10027775m.g, Carubv10027826m.g, Carubv10027911m.g, Carubv10027916m.g, Carubv10027918m.g, Carubv10027922m.g, Carubv10027931m.g, Carubv10027935m.g, Carubv10027956m.g, Carubv10028010m.g, Carubv10028030m.g, Carubv10028031m.g, Carubv10028040m.g, Carubv10028076m.g, Carubv10028117m.g, Carubv10028192m.g,
Carubv10028196m.g, Carubv10028335m.g, Carubv10028346m.g, Carubv10028360m.g, Carubv10028361m.g, Carubv10028398m.g, Carubv10028417m.g, Carubv10028426m.g, Carubv10028523m.g, Carubv10028542m.g, Carubv10028572m.g, Carubv10028578m.g, Carubv10028587m.g, Carubv10028641m.g, Carubv10028667m.g, Carubv10028690m.g

Regulon: Carubv10013584m.g targets
